MapMan bin: Polyamine metabolism > polyamine conjugation > polyamine N-acetyltransferase (NATA)
Species: Capsicum annuum
Database: MapMan bin assignment (PLAZA 5.0)
Identifier: 8.4.3
Parent bin: Polyamine metabolism > polyamine conjugation

Genes assigned to this bin (8):
CAN.G1609.10, CAN.G78.9, CAN.G273.16, CAN.G559.6, CAN.G21.46, CAN.G273.28, CAN.G566.24, CAN.G688.8
